Glycolysis in Solidesulfovibrio carbinolicus

Class: Carbohydrate degradation. Proteins placed by automatic annotation (unreviewed entries).

Sub-pathway: D-glyceraldehyde 3-phosphate and glycerone phosphate from D-glucose
Step 2 of 4: glucose-6-phosphate isomerase (EC 5.3.1.9). Genes: pgi (C3Y92_10995, A0A4P6HNT4)
  alpha-D-glucose 6-phosphate = beta-D-fructose 6-phosphate [RHEA:11816]
Step 3 of 4: 6-phosphofructokinase (EC 2.7.1.11); diphosphate--fructose-6-phosphate 1-phosphotransferase (EC 2.7.1.90). Genes: C3Y92_03630 (A0A4P6HGY6), C3Y92_15425 (A0A4P6HPC6)
  beta-D-fructose 6-phosphate + ATP = beta-D-fructose 1,6-bisphosphate + ADP + H(+) [RHEA:16109]
  beta-D-fructose 6-phosphate + diphosphate = beta-D-fructose 1,6-bisphosphate + phosphate + H(+) [RHEA:13613]

Sub-pathway: D-glyceraldehyde 3-phosphate from glycerone phosphate
Step 1 of 1: triose-phosphate isomerase (EC 5.3.1.1). Genes: tpiA (C3Y92_08380, A0A4P6HK28)
  D-glyceraldehyde 3-phosphate = dihydroxyacetone phosphate [RHEA:18585]

Sub-pathway: pyruvate from D-glyceraldehyde 3-phosphate
Step 2 of 5: phosphoglycerate kinase (EC 2.7.2.3). Genes: pgk (C3Y92_08375, A0A4P6HL23)
  (2R)-3-phosphoglycerate + ATP = (2R)-3-phospho-glyceroyl phosphate + ADP [RHEA:14801]
Step 3 of 5: phosphoglycerate mutase (2,3-diphosphoglycerate-dependent) (EC 5.4.2.11); phosphoglycerate mutase (2,3-diphosphoglycerate-independent) (EC 5.4.2.12). Genes: gpmA (C3Y92_06485, A0A4P6HK90), gpmI (C3Y92_11730, A0A4P6HKY4)
  (2R)-2-phosphoglycerate = (2R)-3-phosphoglycerate [RHEA:15901]
Step 4 of 5: phosphopyruvate hydratase (EC 4.2.1.11). Genes: eno (C3Y92_15205, A0A4P6HMR9)
  (2R)-2-phosphoglycerate = phosphoenolpyruvate + H2O [RHEA:10164]
Step 5 of 5: pyruvate kinase (EC 2.7.1.40). Genes: pyk (C3Y92_17815, A0A4V0YR92)
  pyruvate + ATP = phosphoenolpyruvate + ADP + H(+) [RHEA:18157]
